A KEGG organism pathway
Organism: Sutcliffiella cohnii (Prokaryotes > Bacteria > Bacilli > Sutcliffiella)
The steps and any description are KEGG's general ones. This genome's genes are matched to them by orthology.
Only part of this genome's gene assignments is listed here.

## Reactions
* 5-Oxopentanoate <=> Glutarate. 5-Oxopentanoate + NAD+ + H2O <=> Glutarate + NADH + H+ (R02401, EC 1.2.1.20). Catalysed by succinate-semialdehyde dehydrogenase / glutarate-semialdehyde dehydrogenase: gabD (BC6307_11260).
* Acetoacetyl-CoA => Acetyl-CoA. 2 Acetyl-CoA <=> CoA + Acetoacetyl-CoA (R00238, EC 2.3.1.9). Catalysed by acetyl-CoA C-acetyltransferase: BC6307_04145, BC6307_14090, BC6307_22200.
* Enzyme N6-(dihydrolipoyl)lysine => Enzyme N6-(lipoyl)lysine. Enzyme N6-(dihydrolipoyl)lysine + NAD+ <=> Enzyme N6-(lipoyl)lysine + NADH + H+ (R07618, EC 1.8.1.4). Catalysed by dihydrolipoyl dehydrogenase: BC6307_13410, BC6307_14570.
* L-Lysine <=> (3S)-3,6-Diaminohexanoate (R00461, EC 5.4.3.2). Catalysed by lysine 2,3-aminomutase: BC6307_10980.
* Acetoacetate + Butanoyl-CoA => Acetoacetyl-CoA. Butanoyl-CoA + Acetoacetate <=> Butanoic acid + Acetoacetyl-CoA (R01365, EC 2.8.3.9). Catalysed by acetate CoA/acetoacetate CoA-transferase alpha subunit: BC6307_10955; acetate CoA/acetoacetate CoA-transferase beta subunit: BC6307_10960.

Name of this pathway: Lysine degradation - Sutcliffiella cohnii
KEGG pathway bcoh00310
Class: Metabolism > Amino acid metabolism
